Selenocysteinyl-tRNA(Sec) biosynthesis in Tibeticola sediminis

Class: Aminoacyl-tRNA biosynthesis. Proteins placed by automatic annotation (unreviewed entries).

Sub-pathway: L-seryl-tRNA(Sec) from L-serine and tRNA(Sec)
Step 1 of 1: serine--tRNA ligase (EC 6.1.1.11). Genes: serS (EDC62_0665, A0A3N4VJ12)
  tRNA(Sec) + L-serine + ATP = L-seryl-tRNA(Sec) + AMP + diphosphate + H(+) [RHEA:42580]
  tRNA(Ser) + L-serine + ATP = L-seryl-tRNA(Ser) + AMP + diphosphate + H(+) [RHEA:12292]
